Pathway: FoxO signaling pathway - Centruroides vittatus (striped bark scorpion)
KEGG pathway cvs04068
Organism: Centruroides vittatus (striped bark scorpion) (Eukaryotes > Animals > other Arthropods > Chelicerates)
The steps and any description are KEGG's general ones. This genome's genes are matched to them by orthology.
Only part of this genome's gene assignments is listed here.
Class: Environmental Information Processing > Signal transduction

Interactions and regulation (reference wiring, genes placed by orthology)
* Key: -> activation, -| inhibition, => induced expression, =| repressed expression, --- binding, -+- dissociation, ..> indirect effect, -/- lost interaction, ... state change.
* ADP -> Lkb1
* Lkb1 -> AMPKalpha/alc/136985540 [PRKAB] (phosphorylation)
* AMP -> Lkb1
* Med -> Smox
* 136970808 [HOMER] -> Pi3K92E/136976993 [PIK3CA_B_D] (indirect effect)
* Pi3K92E/136976993 [PIK3CA_B_D] -> Phosphatidylinositol-3,4,5-trisphosphate
* Phosphatidylinositol-3,4,5-trisphosphate -> Pdk1
* Pdk1 -> IKKbeta; 136972120 [AKT]/136985658 [AKT]; 136971791 [SGK1]/136981216 [SGK2]/136985243 [SGK3] (phosphorylation)
* 136972120 [AKT]/136985658 [AKT] -> IKKbeta (phosphorylation)
* IKKbeta -| 136983408 [PTEN]
* 136983408 [PTEN] -| Phosphatidylinositol-3,4,5-trisphosphate (dephosphorylation)
* 136972896 [EGFR] -> drk/136973176 [GRB2]
* drk/136973176 [GRB2] -> Sos
* Sos -> 136968385 [KRAS]
* 136968385 [KRAS] -> 136977524 [BRAF]
* 136977524 [BRAF] -> Dsor1 (phosphorylation)
* Dsor1 -> 136976650 [ERK] (phosphorylation)

Genes
* 136976993: phosphatidylinositol-4,5-bisphosphate 3-kinase catalytic subunit alpha/beta/delta [K00922; EC 2.7.1.153]
* Pi3K92E (136990053): phosphatidylinositol-4,5-bisphosphate 3-kinase catalytic subunit alpha/beta/delta [K00922; EC 2.7.1.153]
* G6P (136970623): glucose-6-phosphatase [K01084; EC 3.1.3.9]
* 136983408: phosphatidylinositol-3,4,5-trisphosphate 3-phosphatase and dual-specificity protein phosphatase PTEN [K01110; EC 3.1.3.16, 3.1.3.48, 3.1.3.67]
* 136990290: phosphoenolpyruvate carboxykinase (GTP) [K01596; EC 4.1.1.32]
* Sos (136988055): son of sevenless [K03099]
* Cat (136976630): catalase [K03781; EC 1.11.1.6]
* Skp2 (136982816): F-box and leucine-rich repeat protein 1 (S-phase kinase-associated protein 2) [K03875]
* 136972896: epidermal growth factor receptor [K04361; EC 2.7.10.1]
* drk (136968490): growth factor receptor-bound protein 2 [K04364]
* 136973176: growth factor receptor-bound protein 2 [K04364]
* 136977524: B-Raf proto-oncogene serine/threonine-protein kinase [K04365; EC 2.7.11.1]
* Dsor1 (136979224): mitogen-activated protein kinase kinase 1 [K04368; EC 2.7.12.2]
* 136976650: mitogen-activated protein kinase 1/3 [K04371; EC 2.7.11.24]
* Gadd45 (136973773): growth arrest and DNA-damage-inducible protein [K04402]
* 136972120: RAC-gamma serine/threonine-protein kinase-like [K04456; EC 2.7.11.1]
* 136985658: RAC-gamma serine/threonine-protein kinase-like [K04456; EC 2.7.11.1]
* nmo (136974195): nemo like kinase [K04468; EC 2.7.11.24]
* 136988538: E1A/CREB-binding protein [K04498; EC 2.3.1.48]
* Med (136978721): mothers against decapentaplegic homolog 4 [K04501]
* 136984279: insulin-like peptide receptor [K04527; EC 2.7.10.1]
* 136972915: superoxide dismutase, Fe-Mn family [K04564; EC 1.15.1.1]
* Sod2 (136984579): superoxide dismutase, Fe-Mn family [K04564; EC 1.15.1.1]
* tefu (136986723): serine-protein kinase ATM [K04728; EC 2.7.11.1]
* Pdk1 (136986131): 3-phosphoinositide dependent protein kinase-1 [K06276; EC 2.7.11.1]
* 136973822: cyclin-dependent kinase inhibitor 1A [K06625]
* polo (136973934): polo-like kinase 1 [K06631; EC 2.7.11.21]
* 136972350: E3 ubiquitin-protein ligase Mdm2 [K06643; EC 2.3.2.27]
* AMPKalpha (136989511): 5'-AMP-activated protein kinase, catalytic alpha subunit [K07198; EC 2.7.11.31]
* alc (136978270): 5'-AMP-activated protein kinase, regulatory beta subunit [K07199]
* 136985540: 5'-AMP-activated protein kinase, regulatory beta subunit [K07199]
* IKKbeta (136987834): inhibitor of nuclear factor kappa-B kinase subunit beta [K07209; EC 2.7.11.10]
* Lkb1 (136969058): serine/threonine-protein kinase 11 [K07298; EC 2.7.11.1]
* 136968385: ras-like protein 1 [K07827]
* Atg12 (136984145): ubiquitin-like protein ATG12 [K08336]
* 136980225: gamma-aminobutyric acid receptor-associated protein-like 2 isoform X1 [K08341]
* 136986491: gamma-aminobutyric acid receptor-associated protein [K08341]
* 136972815: serine/threonine-protein kinase PLK2-like [K08861; EC 2.7.11.21]
* 136985569: serine/threonine-protein kinase PLK1-like [K08861; EC 2.7.11.21]
* 136969374: G1/S-specific cyclin-D2 [K10151]
* 136985994: F-box protein 25/32 [K10305]
* Sirt1 (136981033): NAD-dependent protein deacetylase sirtuin 1 [K11411; EC 2.3.1.286]
* 136970865: type I protein arginine methyltransferase [K11434; EC 2.1.1.319]
* 136971328: ubiquitin carboxyl-terminal hydrolase 7 [K11838; EC 3.4.19.12]
* 136971791: serum/glucocorticoid-regulated kinase 1 [K13302; EC 2.7.11.1]
* 136981216: serum/glucocorticoid-regulated kinase 2 [K13303; EC 2.7.11.1]
* 136985243: serum/glucocorticoid-regulated kinase 3 [K13304; EC 2.7.11.1]
* 136970808: homer [K15010]
* BNIP3 (136980669): (RefSeq) BCL2/adenovirus E1B 19 kDa protein-interacting protein 3 isoform X1 [K15464]
* 136984091: Krueppel-like factor 2 [K17845]
* 136971590: G2/mitotic-specific cyclin-B-like [K21770]
* CycB3 (136989075): G2/mitotic-specific cyclin-B3 [K21771]
* Smox (136987052): mothers against decapentaplegic homolog 3 [K23605]
